One subsystem of Roseitalea-porphyridii (paromita98/RECONSTRUCTION-OF-GENOME-SCALE-METABOLIC-MODEL), a genome-scale metabolic model of Roseitalea porphyridii: 3 reactions.

reaction | equation | compartment | EC | gene rule | PMID
Sulfur:oxygen oxidoreductase | H2O + O2 + S -> H+ + Sulfite | cytosol | 1.13.11.18 | - | -
S-sulfanylglutathione:oxygen oxidoreductase | H2O + O2 + S-Sulfanylglutathione -> 2 H+ + GSH + Sulfite | cytosol | 1.13.11.18 | - | -
R08677 | H+ + GSH + S <-> S-Sulfanylglutathione | cytosol | 1.13.11.18 | - | -

Subsystem: sulfide oxidation III (to sulfite)